Pentose phosphate pathway in Gracilibacillus dipsosauri

Class: Carbohydrate degradation. Proteins placed by automatic annotation (unreviewed entries).

Sub-pathway: D-glyceraldehyde 3-phosphate and beta-D-fructose 6-phosphate from D-ribose 5-phosphate and D-xylulose 5-phosphate (non-oxidative stage)
Step 2 of 3: transaldolase (EC 2.2.1.2). Genes: fsa (DLJ74_16410, A0A317KXD2)
  D-sedoheptulose 7-phosphate + D-glyceraldehyde 3-phosphate = D-erythrose 4-phosphate + beta-D-fructose 6-phosphate [RHEA:17053]

Sub-pathway: D-ribulose 5-phosphate from D-glucose 6-phosphate (oxidative stage)
Step 1 of 3: glucose-6-phosphate dehydrogenase (NADP(+)) (EC 1.1.1.49); glucose-6-phosphate dehydrogenase [NAD(P)(+)] (EC 1.1.1.363). Genes: zwf (DLJ74_18725, A0A317KTV1)
  D-glucose 6-phosphate + NADP(+) = 6-phospho-D-glucono-1,5-lactone + NADPH + H(+) [RHEA:15841]
Step 3 of 3: phosphogluconate dehydrogenase (NADP(+)-dependent, decarboxylating) (EC 1.1.1.44). Genes: DLJ74_18735 (A0A317KZ28)
  6-phospho-D-gluconate + NADP(+) = D-ribulose 5-phosphate + CO2 + NADPH [RHEA:10116]
